A KEGG organism pathway
Organism: Dermacentor silvarum (Eukaryotes > Animals > other Arthropods > Chelicerates)
Derived from the reference map by orthology, which does not show that the pathway is active here.

Interactions and regulation (reference wiring, genes placed by orthology):
* dpp/119437212 [BMP2] activates tkv.
* tkv activates Mad by phosphorylation.
* tkv binds wit and fra.
* Actbeta activates tkv.
* 119459413 [GREM] inhibits dpp/gbb/119437212 [BMP2].
* dpp/gbb/119437212 [BMP2] activates wit.
* sog inhibits dpp/gbb/119437212 [BMP2].
* Mad activates Med.
* 119453301 [NOG] inhibits dpp/gbb/119437212 [BMP2].
* 119440641 [BAMBI] inhibits tkv.
* The complex of Med + Mad induces expression of 119466178 [ID2]/119466181 [ID4]/119466171 [EMC].
* rl inhibits Mad and 119455808 [SMAD3].
* 119455808 [SMAD3] activates Med.
* l(2)k09913/119433742 [TMEM53]/119434451 [TMEM53] inhibits Mad.
* MAN1 inhibits Mad and 119455808 [SMAD3].
* 119440641 [BAMBI] inhibits babo.
* babo activates 119455808 [SMAD3] by phosphorylation.
* 119456006 [SMAD6] inhibits 119455808 [SMAD3] and Mad.
* 119456006 [SMAD6] binds Smurf.
* Smurf inhibits babo.
* Sara dissociates from 119455808 [SMAD3].
* The complex of Med + 119455808 [SMAD3] activates the complex of Dp + 119432268 [RBL1].
* The complex of 119436760 [SKP1]/119450592 [SKP1] + Cul1 + Roc1a inhibits 119455808 [SMAD3].
* Snoo binds the complex of 119446052 [NCOR1] + 119432012 [HDAC1_2] + 119455732 [SIN3A].
* The complex of Snoo + 119446052 [NCOR1] + 119432012 [HDAC1_2] + 119455732 [SIN3A] inhibits Med.
* 119466554 [TGIF2] inhibits 119455808 [SMAD3].
* Actbeta activates 119455414 [ACVR2B]/119455415 [ACVR2B].
* Actbeta inhibits 119433276 [TGFB3].
* 119437689 [RHOA] group (119437689 [RHOA], 119437798 [RHOA], 119449370 [RHOA], 119465799 [RHOA], 119466111 [RHOA], 119466536 [RHOA], 119466537 [RHOA]) activates 119466145 [ROCK1].
* mts/Pp2A-29B activates S6k by dephosphorylation.

Genes:
* sog (119446523): LOW QUALITY PROTEIN: dorsal-ventral patterning protein Sog-like [K04657]
* 119453301: noggin-2 [K04658]
* 119459413: gremlin-2 [K23318]
* 119437212: bone morphogenetic protein 4 [K21283]
* dpp (119457506): bone morphogenetic protein 2 [K21283]
* Actbeta (119441853): inhibin beta chain [K22687]
* gbb (119450095): bone morphogenetic protein 7 [K16621]
* 119433276: bone morphogenetic protein 4 [K13377]
* tkv (119436852): bone morphogenetic protein receptor type-1B [K13578; EC 2.7.11.30]
* wit (119456216): LOW QUALITY PROTEIN: bone morphogenetic protein receptor type-2-like [K04671; EC 2.7.11.30]
* fra (119455825): neogenin isoform X1 [K06766]
* babo (119456501): TGF-beta receptor type-1-like isoform X1 [K04674; EC 2.7.11.30]
* 119455414: activin receptor type-2B isoform X1 [K13596; EC 2.7.11.30]
* 119455415: activin receptor type-2B isoform X1 [K13596; EC 2.7.11.30]
* 119440641: BMP and activin membrane-bound inhibitor homolog [K10162]
* Mad (119449997): protein mothers against dpp-like isoform X1 [K04676]
* 119455808: mothers against decapentaplegic homolog 3-like isoform X1 [K23605]
* Med (119455703): mothers against decapentaplegic homolog 4-like isoform X1 [K04501]
* 119456006: mothers against decapentaplegic homolog 6 [K04677]
* Smurf (119453038): LOW QUALITY PROTEIN: E3 ubiquitin-protein ligase SMURF1-like [K04678; EC 2.3.2.26]
* Sara (119433037): zinc finger FYVE domain-containing protein 9 [K04679]
* Roc1a (119449384): RING-box protein 1A isoform X1 [K03868; EC 2.3.2.32]
* Cul1 (119456052): cullin-1 [K03347]
* 119436760: S-phase kinase-associated protein 1 [K03094]
* 119450592: S-phase kinase-associated protein 1 isoform X2 [K03094]
* rl (119446046): mitogen-activated protein kinase 1 [K04371; EC 2.7.11.24]
* 119433742: LOW QUALITY PROTEIN: transmembrane protein 53-like [K28359]
* 119434451: transmembrane protein 53-B [K28359]
* l(2)k09913 (119451007): transmembrane protein 53-A isoform X3 [K28359]
* MAN1 (119430954): inner nuclear membrane protein Man1 [K19410]
* 119437689: uncharacterized protein LOC119437689 [K04513]
* 119437798: uncharacterized protein LOC119437798 [K04513]
* 119449370: rho-related GTP-binding protein RhoC [K04513]
* 119465799: ras-like GTP-binding protein Rho1 isoform X1 [K04513]
* 119466111: ras-like GTP-binding protein rhoA [K04513]
* 119466536: ras-like GTP-binding protein Rho1 [K04513]
* 119466537: ras-like GTP-binding protein rhoA isoform X1 [K04513]
* 119466145: LOW QUALITY PROTEIN: rho-associated protein kinase 1-like [K04514; EC 2.7.11.39]
* Pp2A-29B (119456336): serine/threonine-protein phosphatase 2A 65 kDa regulatory subunit A alpha isoform isoform X1 [K03456]
* mts (119437038): serine/threonine-protein phosphatase 2A catalytic subunit beta isoform [K04382; EC 3.1.3.16]
* S6k (119445459): ribosomal protein S6 kinase beta-2-like isoform X1 [K04688; EC 2.7.11.1]
* 119466178: DNA-binding protein inhibitor ID-2 [K17693]
* 119466181: protein extra-macrochaetae [K17695]
* 119466171: DNA-binding protein inhibitor ID-2 [K17696]
* 119432268: retinoblastoma-like protein 1 isoform X1 [K04681]
* Dp (119443157): transcription factor Dp-1-like [K04683]
* nej (119449543): LOW QUALITY PROTEIN: CREB-binding protein-like [K04498; EC 2.3.1.48]
* Snoo (119446273): ski oncogene [K26503]
* 119455732: paired amphipathic helix protein Sin3a [K11644]
* 119432012: histone deacetylase 1 [K06067; EC 3.5.1.98]
* 119446052: uncharacterized protein LOC119446052 isoform X1 [K04650]
* 119466554: homeobox protein TGIF2-like isoform X1 [K19553]

The pathway described above: TGF-beta signaling pathway - Dermacentor silvarum
KEGG pathway dsv04350
Class: Environmental Information Processing > Signal transduction
